Reactions with no subsystem in Methanocaldococcus bathoardescens
Subsystem of KBase model GCF_000739065.1, a genome-scale metabolic model of Methanocaldococcus bathoardescens. It holds 138 reactions and 55 genes.

- => DNA replication in the cytosol. DNA replication, encoded by smc [JH146_RS07450] and JH146_RS03625 and JH146_RS08385 and dnaG [JH146_RS03230] and topA [JH146_RS07590] and JH146_RS05640.
- 35.5403 H2O + 40.1102 ATP + 0.00309647 NAD + 0.00309647 NADP + 0.00309647 CoA + 0.00309647 FAD + 0.00309647 Pyridoxal phosphate + 0.00309647 S-Adenosyl-L-methionine + 0.219088 L-Glutamate + 0.00309647 Heme + 0.00309647 Mn2+ + 0.50987 Glycine + 0.00309647 Zn2+ + 0.427934 L-Alanine + 0.135407 GTP + 0.285438 L-Lysine + 0.200831 L-Aspartate + 0.00309647 GSH + 0.00309647 Sulfate + 0.246697 L-Arginine + 0.0841036 CTP + 0.219088 L-Glutamine + 0.179456 L-Serine + 0.00309647 TPP + 0.00309647 Cu2+ + 0.127801 L-Methionine + 0.0908319 UTP + 0.00309647 Ca2+ + 0.0472019 L-Tryptophan + 0.154519 L-Phenylalanine + 0.120677 L-Tyrosine + 0.0761465 L-Cysteine + 0.00309647 Tetrahydrofolate + 0.00309647 Cl- + 0.375389 L-Leucine + 0.022177 dATP + 0.00309647 Putrescine + 0.0792636 L-Histidine + 0.184355 L-Proline + 0.200831 L-Asparagine + 0.00309647 Co2+ + 0.352233 L-Valine + 0.211073 L-Threonine + 0.00309647 Calomide + 0.00309647 10-Formyltetrahydrofolate + 0.00309647 K+ + 0.00309647 Riboflavin + 0.00987069 dGTP + 0.00309647 Mg + 0.00309647 Spermidine + 0.241799 L-Isoleucine + 0.00309647 5-Methyltetrahydrofolate + 0.00987069 dCTP + 0.022177 TTP + 0.00309647 Siroheme + 0.0250106 Bactoprenyl diphosphate + 0.00309647 Fe2+ + 0.00309647 fe3 + 0.00309647 ACP + 0.00309647 2-Demethylmenaquinone 8 + 0.0250106 core oligosaccharide lipid A + 0.00309647 Menaquinone 8 + 0.010648 phosphatidylethanolamine dioctadecanoyl + 0.010648 Phosphatidylglycerol dioctadecanoyl + 0.00309647 Ubiquinone-8 + 0.0250106 Peptidoglycan polymer (n subunits) + 0.010648 Diisoheptadecanoylphosphatidylethanolamine + 0.010648 Dianteisoheptadecanoylphosphatidylethanolamine + 0.010648 Diisoheptadecanoylphosphatidylglycerol + 0.010648 Dianteisoheptadecanoylphosphatidylglycerol + 0.010648 Stearoylcardiolipin (B. subtilis) + 0.010648 Isoheptadecanoylcardiolipin (B. subtilis) + 0.010648 Anteisoheptadecanoylcardiolipin (B. subtilis) + Protein biosynthesis + DNA replication + RNA transcription => 40 ADP + 39.9969 Phosphate + 0.484613 PPi + 40 H+ + 0.00309647 Dimethylbenzimidazole + 0.00309647 Cobinamide + Biomass + 0.00309647 apo-ACP + 0.0250106 Peptidoglycan polymer (n-1 subunits) in the cytosol. GramNegativeBiomass auto biomass, no gene assigned.
- Undecaprenyl-diphospho-N-acetylmuramoyl--N-acetylglucosamine-L-ala-D-glu-meso-2-6-diaminopimeloyl-D-ala-D-ala + Peptidoglycan polymer (n-1 subunits) => Bactoprenyl diphosphate + Peptidoglycan polymer (n subunits) in the cytosol. Peptidoglycan subunit synthesis, no gene assigned.
- H2O + Diisohexadecanoylphosphatidylglycerophosphate => Phosphate + H+ + Diisohexadecanoylphosphatidylglycerol in the cytosol. isohexadecanoyl-Phosphatidylglycerophosphate phosphohydrolase (EC 3.1.3.27), encoded by JH146_RS06690.
- H2O + gly-asp-L <=> Glycine + L-Aspartate in the cytosol. aminopeptidase (EC 3.4.13.18), encoded by map [JH146_RS01520] or JH146_RS05575.
- H2O + Gly-Phe <=> Glycine + L-Phenylalanine in the cytosol. Gly-Phe aminopeptidase (EC 3.4.11.2), encoded by map [JH146_RS01520] or JH146_RS05575.
- H2O + L-alanylglycine <=> Glycine + L-Alanine in the cytosol. aminopeptidase (EC 3.4.13.18), encoded by map [JH146_RS01520] or JH146_RS05575.
- H2O + Gly-Tyr <=> Glycine + L-Tyrosine in the cytosol. Gly-Try aminopeptidase (EC 3.4.11.2), encoded by map [JH146_RS01520] or JH146_RS05575.
- H2O + Gly-Gln <=> Glycine + L-Glutamine in the cytosol. aminopeptidase (EC 3.4.13.18), encoded by map [JH146_RS01520] or JH146_RS05575.
- H2O + Gly-Cys <=> Glycine + L-Cysteine in the cytosol. Gly-Cys aminopeptidase (EC 3.4.11.2), encoded by map [JH146_RS01520] or JH146_RS05575.
- H2O + gly-glu-L <=> L-Glutamate + Glycine in the cytosol. methionyl aminopeptidase, encoded by map [JH146_RS01520] or JH146_RS05575.
- H2O + ala-L-glu-L <=> L-Glutamate + L-Alanine in the cytosol. methionyl aminopeptidase, encoded by map [JH146_RS01520] or JH146_RS05575.
- 2-Oxoglutarate + 4-Hydroxy-L-glutamate <=> L-Glutamate + 4-Hydroxy-2-oxoglutarate in the cytosol. 4-Hydroxy-L-glutamate:2-oxoglutarate aminotransferase (EC 2.6.1.23), encoded by JH146_RS07725 and hisC [JH146_RS06495].
- H2O + ala-L-Thr-L <=> L-Alanine + L-Threonine in the cytosol. methionyl aminopeptidase, encoded by map [JH146_RS01520] or JH146_RS05575.
- H2O + Ala-Gln <=> L-Alanine + L-Glutamine in the cytosol. aminopeptidase (EC 3.4.13.18), encoded by map [JH146_RS01520] or JH146_RS05575.
- H2O + ala-L-asp-L <=> L-Alanine + L-Aspartate in the cytosol. aminopeptidase (EC 3.4.13.18), encoded by map [JH146_RS01520] or JH146_RS05575.
- H2O + Ala-His <=> L-Alanine + L-Histidine in the cytosol. aminopeptidase (EC 3.4.13.18), encoded by map [JH146_RS01520] or JH146_RS05575.
- H2O + H+ + met-L-ala-L <=> L-Alanine + L-Methionine in the cytosol. methionyl aminopeptidase, encoded by map [JH146_RS01520] or JH146_RS05575.
- H2O + Gly-Met <=> Glycine + L-Methionine in the cytosol. aminopeptidase (EC 3.4.13.18), encoded by map [JH146_RS01520] or JH146_RS05575.
- H2O + Gly-Leu <=> Glycine + L-Leucine in the cytosol. Gly-Leu aminopeptidase (EC 3.4.11.2), encoded by map [JH146_RS01520] or JH146_RS05575.
- H2O + gly-asn-L <=> Glycine + L-Asparagine in the cytosol. methionyl aminopeptidase, encoded by map [JH146_RS01520] or JH146_RS05575.
- CoA + L-Threonine => Acetyl-CoA + Glycine + H2 in the cytosol. Threonine dehydrogenase, no gene assigned.
- CO2 + Acetyl-CoA + H+ + Reducedferredoxin <=> CoA + Pyruvate + Oxidizedferredoxin in the cytosol. pyruvate ferredoxin oxidoreductase (EC 1.2.7.1), encoded by JH146_RS00775 or JH146_RS00800 or porB [JH146_RS00790] or porA [JH146_RS00785] or porD [JH146_RS00780] or JH146_RS00795.
- TPP + ALCTT <=> Pyruvate + 2-Hydroxyethyl-ThPP in the cytosol. 2-Acetolactate pyruvate-lyase (carboxylating) (EC 2.2.1.6), encoded by ilvN [JH146_RS08435] and JH146_RS01170.
- 2-Oxobutyrate + 2-Hydroxyethyl-ThPP <=> TPP + 2-Aceto-2-hydroxybutanoate in the cytosol. (S)-2-Aceto-2-hydroxybutanoate pyruvate-lyase (carboxylating) (EC 2.2.1.6), encoded by ilvN [JH146_RS08435] and JH146_RS01170.
- CTP + 1,2-diisohexadecanoyl-sn-glycerol 3-phosphate <=> PPi + H+ + CDP-1,2-diisohexadecanoylglycerol in the cytosol. isohexadecanoyl-phosphatidate cytidylyltransferase (EC 2.7.7.41), encoded by JH146_RS02145.
- L-Serine + CDP-1,2-diisohexadecanoylglycerol => CMP + 2 H+ + Diisohexadecanoylphosphatidylserine in the cytosol. isohexadecanoyl-CDPdiacylglycerol-serine O-phosphatidyltransferase (EC 2.7.8.8), encoded by pssA [JH146_RS03170].
- 2 H+ + Diisohexadecanoylphosphatidylserine <=> CO2 + Diisohexadecanoylphosphatidylethanolamine in the cytosol. isohexadecanoyl-phosphatidylserine decarboxylase (EC 4.1.1.65), encoded by JH146_RS05525.
- NAD + TTP <=> NADP + H+ + dTDP in the cytosol. NAD kinase (dTTP) (EC 2.7.1.23), encoded by JH146_RS05040.
- H2O + gly-pro-L => Glycine + L-Proline in the cytosol. methionyl aminopeptidase, encoded by map [JH146_RS01520] or JH146_RS05575.
- CTP + 1,2-diisotetradecanoyl-sn-glycerol 3-phosphate <=> PPi + H+ + CDP-1,2-diisotetradecanoylglycerol in the cytosol. isotetradecanoyl-phosphatidate cytidylyltransferase (EC 2.7.7.41), encoded by JH146_RS02145.
- L-Serine + CDP-1,2-diisotetradecanoylglycerol => CMP + 2 H+ + Diisotetradecanoylphosphatidylserine in the cytosol. isotetradecanoyl-CDPdiacylglycerol-serine O-phosphatidyltransferase (EC 2.7.8.8), encoded by pssA [JH146_RS03170].
- 2 H+ + Diisotetradecanoylphosphatidylserine <=> CO2 + Diisotetradecanoylphosphatidylethanolamine in the cytosol. isotetradecanoyl-phosphatidylserine decarboxylase (EC 4.1.1.65), encoded by JH146_RS05525.
- ATP + H2CO3 + AIR => ADP + Phosphate + H+ + 5'-Phosphoribosyl-4-carboxy-5-aminoimidazole in the cytosol. NCAIR synthetase and NCAIR mutase, encoded by purE [JH146_RS04280].
- H2O + AIR <=> 0.5 O2 + Phosphate + H+ + Glycolaldehyde + Toxopyrimidine in the cytosol. 4-amino-5-hydroxymethyl-2-methylpyrimidine synthetase, encoded by thiC [JH146_RS04680].
- => RNA transcription in the cytosol. RNA transcription, encoded by trm5b [JH146_RS05210].
- H2O + Ala-Leu => L-Alanine + L-Leucine in the cytosol. aminopeptidase (EC 3.4.13.18), encoded by map [JH146_RS01520] or JH146_RS05575.
- => Protein biosynthesis in the cytosol. Protein biosynthesis, encoded by argS [JH146_RS08030] and alaS [JH146_RS00870] and JH146_RS07370 and JH146_RS03085 and ileS [JH146_RS06540] and leuS [JH146_RS04345] and aspS [JH146_RS00595] and pheS [JH146_RS07220] and JH146_RS03285 and metG [JH146_RS02345] and pheT [JH146_RS04075] and hisS [JH146_RS04875] and gltX [JH146_RS02035] and valS [JH146_RS04840] and gatB [JH146_RS08440] and gatA [JH146_RS03485] and gatC [JH146_RS08005].
- CTP + 1,2-dianteisopentadecanoyl-sn-glycerol 3-phosphate <=> PPi + H+ + CDP-1,2-dianteisopentadecanoylglycerol in the cytosol. anteisopentadecanoyl-phosphatidate cytidylyltransferase (EC 2.7.7.41), encoded by JH146_RS02145.
- L-Serine + CDP-1,2-dianteisopentadecanoylglycerol => CMP + 2 H+ + Dianteisopentadecanoylphosphatidylserine in the cytosol. anteisopentadecanoyl-CDPdiacylglycerol-serine O-phosphatidyltransferase (EC 2.7.8.8), encoded by pssA [JH146_RS03170].
- 2 H+ + Dianteisopentadecanoylphosphatidylserine <=> CO2 + Dianteisopentadecanoylphosphatidylethanolamine in the cytosol. anteisopentadecanoyl-phosphatidylserine decarboxylase (EC 4.1.1.65), encoded by JH146_RS05525.
- H2O + Dianteisopentadecanoylphosphatidylglycerophosphate => Phosphate + H+ + Dianteisopentadecanoylphosphatidylglycerol in the cytosol. anteisopentadecanoyl-Phosphatidylglycerophosphate phosphohydrolase (EC 3.1.3.27), encoded by JH146_RS06690.
- ALCTT <=> 2-Oxo-3-hydroxyisovalerate in the cytosol. 2-Acetolactate methylmutase (EC 5.4.99.3), encoded by ilvC [JH146_RS00645].
- H2O + 5-Hydroxyisourate => CO2 + H+ + (R)-Allantoin in the cytosol. rxn04132, no gene assigned.
- D-mannose-6-phosphate <=> D-fructose-6-phosphate in the cytosol. D-mannose-6-phosphate aldose-ketose-isomerase (EC 5.3.1.8), encoded by JH146_RS00095.
- D-glucose-6-phosphate <=> D-fructose-6-phosphate in the cytosol. D-glucose-6-phosphate aldose-ketose-isomerase (EC 5.3.1.9), encoded by pgi [JH146_RS00150].
- H2O + Diisotetradecanoylphosphatidylglycerophosphate => Phosphate + H+ + Diisotetradecanoylphosphatidylglycerol in the cytosol. isotetradecanoyl-Phosphatidylglycerophosphate phosphohydrolase (EC 3.1.3.27), encoded by JH146_RS06690.
- H+ + Malonate => CO2 + Acetate in the cytosol. malonate carboxy-lyase (biotin-independent/biotin-dependent) (EC 4.1.1.88, 4.1.1.89), encoded by JH146_RS08095.
- CTP + 1,2-diisopentadecanoyl-sn-glycerol 3-phosphate <=> PPi + H+ + CDP-1,2-diisopentadecanoylglycerol in the cytosol. isopentadecanoyl-phosphatidate cytidylyltransferase (EC 2.7.7.41), encoded by JH146_RS02145.
- L-Serine + CDP-1,2-diisopentadecanoylglycerol => CMP + 2 H+ + Diisopentadecanoylphosphatidylserine in the cytosol. isopentadecanoyl-CDPdiacylglycerol-serine O-phosphatidyltransferase (EC 2.7.8.8), encoded by pssA [JH146_RS03170].
- 2 H+ + Diisopentadecanoylphosphatidylserine <=> CO2 + Diisopentadecanoylphosphatidylethanolamine in the cytosol. isopentadecanoyl-phosphatidylserine decarboxylase (EC 4.1.1.65), encoded by JH146_RS05525.
- H2O + NAD + Formylmethanofuran => NADH + CO2 + Methanofuran in the cytosol. Formylmethanofuran:(NAD) oxidoreductase (EC 1.2.99.5), encoded by (fwdC [JH146_RS03415] and fwdD [JH146_RS03430]) or (fwdA [JH146_RS03425] and JH146_RS07300) or JH146_RS07295.
- Phosphate + Glycogen <=> Glucose-1-phosphate + glycogen(n-1) in the cytosol. 1,4-alpha-glucan-branching enzyme, encoded by glgP [JH146_RS02715].
- H2O + 5-Hydroxyisourate => CO2 + H+ + Allantoin in the cytosol. rxn04133, no gene assigned.
- H2O2 + trdrd => 2 H2O + trdox in the cytosol. hydrogen peroxide reductase (thioredoxin) (EC 1.11.1.-), encoded by JH146_RS04500.
- H2O + Diisopentadecanoylphosphatidylglycerophosphate => Phosphate + H+ + Diisopentadecanoylphosphatidylglycerol in the cytosol. isopentadecanoyl-Phosphatidylglycerophosphate phosphohydrolase (EC 3.1.3.27), encoded by JH146_RS06690.
- H2O + Tetradecenoyl-ACP => HMA in the cytosol. (3R)-3-Hydroxypalmitoyl-[acyl-carrier-protein] hydro-lyase, no gene assigned.
- NAD + 4-Hydroxy-benzylalcohol => NADH + H+ + p-Hydroxybenzaldehyde in the cytosol. 4-hydroxy-benzyl-alcohol dehydrogenase, no gene assigned.
- 2 O2 + 2 H+ + CoproporphyrinogenIII => 2 CO2 + 2 H2O2 + ProtoporphyrinogenIX in the cytosol. coproporphyrinogen oxidase, no gene assigned.
- H+ + 5-Methylthioadenosine + L-Homoserine => H2O + S-Adenosyl-L-methionine in the cytosol. S-Adenosyl-L-methionine hydrolase (EC 3.3.1.2), no gene assigned.
- S-Adenosyl-L-methionine + Tetrahydropteroyltri-L-glutamate => S-Adenosyl-homocysteine + H+ + 5-Methyltetrahydropteroyltri-L-glutamate in the cytosol. Methyltransferase (EC 2.1.1.-), encoded by JH146_RS07770.
- 2 S-Adenosyl-homocysteine + 2 H+ + Theophylline => 2 S-Adenosyl-L-methionine + XAN in the cytosol. rxn12060, no gene assigned.
- Formaldehyde + 3-Methyl-2-oxobutanoate => 2-Dehydropantoate in the cytosol. 2-dehydropantoate formaldehyde-lyase (3-methyl-2-oxobutanoate-forming) (EC 2.1.2.11, 4.1.2.12), no gene assigned.
- Isopentenyldiphosphate + all-trans-Heptaprenyl diphosphate => PPi + H+ + Farnesylfarnesylgeraniol in the cytosol. rxn12008 (EC 2.5.1.-), no gene assigned.
- 2 Hydantoin-propionate => O2 + 2 H+ + 2 4-Imidazolone-5-propanoate in the cytosol. rxn00050 (EC 1.14.13.-), no gene assigned.
- 2-Oxoglutarate + H+ + Isochorismate => CO2 + Pyruvate + SHCHC in the cytosol. menaquinone biosynthesis protein-related (EC 2.5.1.64, 4.1.1.71, 4.1.3.-), no gene assigned.
- 2 Phosphatidylglycerol dioctadecanoyl => Glycerol + Stearoylcardiolipin (B. subtilis) in the cytosol. stearoyl-cardiolipin synthase, no gene assigned.
- 3 Phosphate + 3 H+ + Guanosine => 3 H2O + GTP in the cytosol. Nucleoside triphosphatase, no gene assigned.
- O2 + 2-Octaprenyl-6-methoxyphenol => H2O + 2-Octaprenyl-6-methoxy-1,4-benzoquinone in the cytosol. 2-octaprenyl-6-methoxyphenol hydroxylase, no gene assigned.
- NADH + H+ + Hexadecenoyl-ACP => NAD + Palmitoyl-ACP in the cytosol. Hexadecanoyl-[acyl-carrier protein]:malonyl-CoA  C-acyltransferase, no gene assigned.
- L-Serine + CDP-1,2-dianteisoheptadecanoylglycerol => CMP + 2 H+ + Dianteisoheptadecanoylphosphatidylserine in the cytosol. anteisoheptadecanoyl-CDPdiacylglycerol-serine O-phosphatidyltransferase (EC 2.7.8.8), encoded by pssA [JH146_RS03170].
- 2 H+ + Dianteisoheptadecanoylphosphatidylserine <=> CO2 + Dianteisoheptadecanoylphosphatidylethanolamine in the cytosol. anteisoheptadecanoyl-phosphatidylserine decarboxylase (EC 4.1.1.65), encoded by JH146_RS05525.
- H2O + Diisoheptadecanoylphosphatidylglycerophosphate => Phosphate + H+ + Diisoheptadecanoylphosphatidylglycerol in the cytosol. isoheptadecanoyl-Phosphatidylglycerophosphate phosphohydrolase (EC 3.1.3.27), encoded by JH146_RS06690.
- 2 Diisoheptadecanoylphosphatidylglycerol => Glycerol + Isoheptadecanoylcardiolipin (B. subtilis) in the cytosol. isoheptadecanoyl-cardiolipin synthase, no gene assigned.
- CTP + 1,2-dianteisoheptadecanoyl-sn-glycerol 3-phosphate <=> PPi + H+ + CDP-1,2-dianteisoheptadecanoylglycerol in the cytosol. anteisoheptadecanoyl-phosphatidate cytidylyltransferase (EC 2.7.7.41), encoded by JH146_RS02145.
- Glycerol-3-phosphate + CDP-1,2-dianteisoheptadecanoylglycerol => CMP + Dianteisoheptadecanoylphosphatidylglycerophosphate in the cytosol. anteisoheptadecanoyl-CDPdiacylglycerol:sn-glycerol-3-phosphate 3-phosphatidyltransferase (EC 2.7.8.5), no gene assigned.
- H2O + Dianteisoheptadecanoylphosphatidylglycerophosphate => Phosphate + H+ + Dianteisoheptadecanoylphosphatidylglycerol in the cytosol. anteisoheptadecanoyl-Phosphatidylglycerophosphate phosphohydrolase (EC 3.1.3.27), encoded by JH146_RS06690.
- 2 Dianteisoheptadecanoylphosphatidylglycerol => Glycerol + Anteisoheptadecanoylcardiolipin (B. subtilis) in the cytosol. anteisoheptadecanoyl-cardiolipin synthase, no gene assigned.
- L-Serine + CDP-1,2-diisoheptadecanoylglycerol => CMP + 2 H+ + Diisoheptadecanoylphosphatidylserine in the cytosol. isoheptadecanoyl-CDPdiacylglycerol-serine O-phosphatidyltransferase (EC 2.7.8.8), encoded by pssA [JH146_RS03170].
- 2 H+ + Diisoheptadecanoylphosphatidylserine <=> CO2 + Diisoheptadecanoylphosphatidylethanolamine in the cytosol. isoheptadecanoyl-phosphatidylserine decarboxylase (EC 4.1.1.65), encoded by JH146_RS05525.
- CTP + 1,2-diisoheptadecanoyl-sn-glycerol 3-phosphate <=> PPi + H+ + CDP-1,2-diisoheptadecanoylglycerol in the cytosol. isoheptadecanoyl-phosphatidate cytidylyltransferase (EC 2.7.7.41), encoded by JH146_RS02145.
- Glycerol-3-phosphate + CDP-1,2-diisoheptadecanoylglycerol => CMP + Diisoheptadecanoylphosphatidylglycerophosphate in the cytosol. isoheptadecanoyl-CDPdiacylglycerol:sn-glycerol-3-phosphate 3-phosphatidyltransferase (EC 2.7.8.5), no gene assigned.
- fa12coa + 1-anteisoheptadecanoyl-sn-glycerol 3-phosphate => CoA + H+ + 1,2-dianteisoheptadecanoyl-sn-glycerol 3-phosphate in the cytosol. anteisoheptadecanoyl-1-acylglycerol-3-phosphate O-acyltransferase (EC 2.3.1.51), no gene assigned.
- NADPH + H+ + 14-methyl-3-oxo-hexa-decanoyl-ACP => NADP + 14-methyl-3-hydroxy-hexa-decanoyl-ACP in the cytosol. 14-methyl-3-oxo-hexa-decanoyl-ACP:NADP+ oxidoreductase (EC 1.1.1.0), no gene assigned.
- 14-methyl-3-hydroxy-hexa-decanoyl-ACP => H2O + 14-methyl-trans-hexa-dec-2-enoyl-ACP in the cytosol. 14-methyl-3-hydroxy-hexa-decanoyl-ACP hydro-lyase (EC 4.2.1.0), no gene assigned.
- NADH + H+ + 14-methyl-trans-hexa-dec-2-enoyl-ACP => NAD + 14-methyl-hexa-decanoyl-ACP in the cytosol. 14-methyl-trans-hexa-dec-2-enoyl-ACP:NAD+ oxidoreductase (A-specific) (EC 1.3.1.0), no gene assigned.
- CoA + 2 H+ + 14-methyl-hexa-decanoyl-ACP => fa12coa + ACP in the cytosol. 14-methyl-hexa-decanoyl-ACP:[acyl-carrier-protein] transferase (EC 2.3.1.0), no gene assigned.
- Glycerol-3-phosphate + fa12coa => CoA + 1-anteisoheptadecanoyl-sn-glycerol 3-phosphate in the cytosol. anteisoheptadecanoyl-glycerol-3-phosphate O-acyltransferase (EC 2.3.1.15), no gene assigned.
- 2-Methylbutyryl-CoA + ACP => CoA + H+ + 2-methylbutyryl-ACP in the cytosol. 2-methylbutanoyl-CoA:[acyl-carrier-protein] transferase (EC 2.3.1.0), no gene assigned.
- Malonyl-acyl-carrierprotein- + 2-methylbutyryl-ACP => CO2 + ACP + 4-methyl-3-oxo-hexanoyl-ACP in the cytosol. 4-methyl-3-oxo-hexanoyl-ACP:malonyl-[acyl-carrier-protein] C-acyltransferase (decarboxylating) (EC 2.3.1.0), no gene assigned.
- Isovaleryl-CoA + ACP => CoA + H+ + isovaleryl-ACP in the cytosol. 3-methylbutanoyl-CoA:[acyl-carrier-protein] transferase (EC 2.3.1.0), no gene assigned.
- Malonyl-acyl-carrierprotein- + isovaleryl-ACP => CO2 + ACP + 5-methyl-3-oxo-hexanoyl-ACP in the cytosol. 3-methylbutanoyl-ACP:malonyl-[acyl-carrier-protein] C-acyltransferase (decarboxylating) (EC 2.3.1.0), no gene assigned.
- NADPH + H+ + 5-methyl-3-oxo-hexanoyl-ACP => NADP + 5-methyl-3-hydroxy-hexanoyl-ACP in the cytosol. 5-methyl-3-oxo-hexanoyl-ACP:NADP+ oxidoreductase (EC 1.1.1.0), no gene assigned.
- 5-methyl-3-hydroxy-hexanoyl-ACP => H2O + 5-methyl-trans-hex-2-enoyl-ACP in the cytosol. 5-methyl-3-hydroxy-hexanoyl-ACP hydro-lyase (EC 4.2.1.0), no gene assigned.
- NADH + H+ + 5-methyl-trans-hex-2-enoyl-ACP => NAD + 5-methyl-hexanoyl-ACP in the cytosol. 5-methyl-trans-hex-2-enoyl-ACP:NAD+ oxidoreductase (A-specific) (EC 1.3.1.0), no gene assigned.
- Malonyl-acyl-carrierprotein- + 5-methyl-hexanoyl-ACP => CO2 + ACP + 7-methyl-3-oxo-octanoyl-ACP in the cytosol. 5-methyl-hexanoyl-ACP:malonyl-[acyl-carrier-protein] C-acyltransferase (decarboxylating) (EC 2.3.1.0), no gene assigned.
- NADPH + H+ + 7-methyl-3-oxo-octanoyl-ACP => NADP + 7-methyl-3-hydroxy-octanoyl-ACP in the cytosol. 7-methyl-3-oxo-octanoyl-ACP:NADP+ oxidoreductase (EC 1.1.1.0), no gene assigned.
- 7-methyl-3-hydroxy-octanoyl-ACP => H2O + 7-methyl-trans-oct-2-enoyl-ACP in the cytosol. 7-methyl-3-hydroxy-octanoyl-ACP hydro-lyase (EC 4.2.1.0), no gene assigned.
- NADH + H+ + 7-methyl-trans-oct-2-enoyl-ACP => NAD + 7-methyl-octanoyl-ACP in the cytosol. 7-methyl-trans-oct-2-enoyl-ACP:NAD+ oxidoreductase (A-specific) (EC 1.3.1.0), no gene assigned.
- Malonyl-acyl-carrierprotein- + 7-methyl-octanoyl-ACP => CO2 + ACP + 9-methyl-3-oxo-decanoyl-ACP in the cytosol. 7-methyl-octanoyl-ACP:malonyl-[acyl-carrier-protein] C-acyltransferase (decarboxylating) (EC 2.3.1.0), no gene assigned.
- NADPH + H+ + 9-methyl-3-oxo-decanoyl-ACP => NADP + 9-methyl-3-hydroxy-decanoyl-ACP in the cytosol. 9-methyl-3-oxo-decanoyl-ACP:NADP+ oxidoreductase (EC 1.1.1.0), no gene assigned.
- 9-methyl-3-hydroxy-decanoyl-ACP => H2O + 9-methyl-trans-dec-2-enoyl-ACP in the cytosol. 9-methyl-3-hydroxy-decanoyl-ACP hydro-lyase (EC 4.2.1.0), no gene assigned.
- NADH + H+ + 9-methyl-trans-dec-2-enoyl-ACP => NAD + 9-methyl-decanoyl-ACP in the cytosol. 9-methyl-trans-dec-2-enoyl-ACP:NAD+ oxidoreductase (A-specific) (EC 1.3.1.0), no gene assigned.
- Malonyl-acyl-carrierprotein- + 9-methyl-decanoyl-ACP => CO2 + ACP + 11-methyl-3-oxo-dodecanoyl-ACP in the cytosol. 9-methyl-decanoyl-ACP:malonyl-[acyl-carrier-protein] C-acyltransferase (decarboxylating) (EC 2.3.1.0), no gene assigned.
- NADPH + H+ + 11-methyl-3-oxo-dodecanoyl-ACP => NADP + 11-methyl-3-hydroxy-dodecanoyl-ACP in the cytosol. 11-methyl-3-oxo-dodecanoyl-ACP:NADP+ oxidoreductase (EC 1.1.1.0), no gene assigned.
- 11-methyl-3-hydroxy-dodecanoyl-ACP => H2O + 11-methyl-trans-dodec-2-enoyl-ACP in the cytosol. 11-methyl-3-hydroxy-dodecanoyl-ACP hydro-lyase (EC 4.2.1.0), no gene assigned.
- NADH + H+ + 11-methyl-trans-dodec-2-enoyl-ACP => NAD + 11-methyl-dodecanoyl-ACP in the cytosol. 11-methyl-trans-dodec-2-enoyl-ACP:NAD+ oxidoreductase (A-specific) (EC 1.3.1.0), no gene assigned.
- Malonyl-acyl-carrierprotein- + 11-methyl-dodecanoyl-ACP => CO2 + ACP + 13-methyl-3-oxo-tetra-decanoyl-ACP in the cytosol. 11-methyl-dodecanoyl-ACP:malonyl-[acyl-carrier-protein] C-acyltransferase (decarboxylating) (EC 2.3.1.0), no gene assigned.
- NADPH + H+ + 13-methyl-3-oxo-tetra-decanoyl-ACP => NADP + 13-methyl-3-hydroxy-tetra-decanoyl-ACP in the cytosol. 13-methyl-3-oxo-tetra-decanoyl-ACP:NADP+ oxidoreductase (EC 1.1.1.0), no gene assigned.
- 13-methyl-3-hydroxy-tetra-decanoyl-ACP => H2O + 13-methyl-trans-tetra-dec-2-enoyl-ACP in the cytosol. 13-methyl-3-hydroxy-tetra-decanoyl-ACP hydro-lyase (EC 4.2.1.0), no gene assigned.
- NADH + H+ + 13-methyl-trans-tetra-dec-2-enoyl-ACP => NAD + 13-methyl-tetra-decanoyl-ACP in the cytosol. 13-methyl-trans-tetra-dec-2-enoyl-ACP:NAD+ oxidoreductase (A-specific) (EC 1.3.1.0), no gene assigned.
- Malonyl-acyl-carrierprotein- + 13-methyl-tetra-decanoyl-ACP => CO2 + ACP + 15-methyl-3-oxo-hexa-decanoyl-ACP in the cytosol. 13-methyl-tetra-decanoyl-ACP:malonyl-[acyl-carrier-protein] C-acyltransferase (decarboxylating) (EC 2.3.1.0), no gene assigned.
- NADPH + H+ + 15-methyl-3-oxo-hexa-decanoyl-ACP => NADP + 15-methyl-3-hydroxy-hexa-decanoyl-ACP in the cytosol. 15-methyl-3-oxo-hexa-decanoyl-ACP:NADP+ oxidoreductase (EC 1.1.1.0), no gene assigned.
- 15-methyl-3-hydroxy-hexa-decanoyl-ACP => H2O + 15-methyl-trans-hexa-dec-2-enoyl-ACP in the cytosol. 15-methyl-3-hydroxy-hexa-decanoyl-ACP hydro-lyase (EC 4.2.1.0), no gene assigned.
- NADH + H+ + 15-methyl-trans-hexa-dec-2-enoyl-ACP => NAD + 15-methyl-hexa-decanoyl-ACP in the cytosol. 15-methyl-trans-hexa-dec-2-enoyl-ACP:NAD+ oxidoreductase (A-specific) (EC 1.3.1.0), no gene assigned.
- CoA + 2 H+ + 15-methyl-hexa-decanoyl-ACP => fa11coa + ACP in the cytosol. 15-methyl-hexa-decanoyl-ACP:[acyl-carrier-protein] transferase (EC 2.3.1.0), no gene assigned.
- Glycerol-3-phosphate + fa11coa => CoA + 1-isoheptadecanoyl-sn-glycerol 3-phosphate in the cytosol. isoheptadecanoyl-glycerol-3-phosphate O-acyltransferase (EC 2.3.1.15), no gene assigned.
- fa11coa + 1-isoheptadecanoyl-sn-glycerol 3-phosphate => CoA + H+ + 1,2-diisoheptadecanoyl-sn-glycerol 3-phosphate in the cytosol. isoheptadecanoyl-1-acylglycerol-3-phosphate O-acyltransferase (EC 2.3.1.51), no gene assigned.
- NADPH + H+ + 4-methyl-3-oxo-hexanoyl-ACP => NADP + 4-methyl-3-hydroxy-hexanoyl-ACP in the cytosol. 4-methyl-3-oxo-hexanoyl-ACP:NADP+ oxidoreductase (EC 1.1.1.0), no gene assigned.
- 4-methyl-3-hydroxy-hexanoyl-ACP => H2O + 4-methyl-trans-hex-2-enoyl-ACP in the cytosol. 4-methyl-3-hydroxy-hexanoyl-ACP hydro-lyase (EC 4.2.1.0), no gene assigned.
- NADH + H+ + 4-methyl-trans-hex-2-enoyl-ACP => NAD + 4-methyl-hexanoyl-ACP in the cytosol. 4-methyl-trans-hex-2-enoyl-ACP:NAD+ oxidoreductase (A-specific) (EC 1.3.1.0), no gene assigned.
- Malonyl-acyl-carrierprotein- + 4-methyl-hexanoyl-ACP => CO2 + ACP + 6-methyl-3-oxo-octanoyl-ACP in the cytosol. 4-methyl-hexanoyl-ACP:malonyl-[acyl-carrier-protein] C-acyltransferase (decarboxylating) (EC 2.3.1.0), no gene assigned.
- NADPH + H+ + 6-methyl-3-oxo-octanoyl-ACP => NADP + 6-methyl-3-hydroxy-octanoyl-ACP in the cytosol. 6-methyl-3-oxo-octanoyl-ACP:NADP+ oxidoreductase (EC 1.1.1.0), no gene assigned.
- 6-methyl-3-hydroxy-octanoyl-ACP => H2O + 6-methyl-trans-oct-2-enoyl-ACP in the cytosol. 6-methyl-3-hydroxy-octanoyl-ACP hydro-lyase (EC 4.2.1.0), no gene assigned.
- NADH + H+ + 6-methyl-trans-oct-2-enoyl-ACP => NAD + 6-methyl-octanoyl-ACP in the cytosol. 6-methyl-trans-oct-2-enoyl-ACP:NAD+ oxidoreductase (A-specific) (EC 1.3.1.0), no gene assigned.
- Malonyl-acyl-carrierprotein- + 6-methyl-octanoyl-ACP => CO2 + ACP + 8-methyl-3-oxo-decanoyl-ACP in the cytosol. 6-methyl-octanoyl-ACP:malonyl-[acyl-carrier-protein] C-acyltransferase (decarboxylating) (EC 2.3.1.0), no gene assigned.
- NADPH + H+ + 8-methyl-3-oxo-decanoyl-ACP => NADP + 8-methyl-3-hydroxy-decanoyl-ACP in the cytosol. 8-methyl-3-oxo-decanoyl-ACP:NADP+ oxidoreductase (EC 1.1.1.0), no gene assigned.
- 8-methyl-3-hydroxy-decanoyl-ACP => H2O + 8-methyl-trans-dec-2-enoyl-ACP in the cytosol. 8-methyl-3-hydroxy-decanoyl-ACP hydro-lyase (EC 4.2.1.0), no gene assigned.
- NADH + H+ + 8-methyl-trans-dec-2-enoyl-ACP => NAD + 8-methyl-decanoyl-ACP in the cytosol. 8-methyl-trans-dec-2-enoyl-ACP:NAD+ oxidoreductase (A-specific) (EC 1.3.1.0), no gene assigned.
- Malonyl-acyl-carrierprotein- + 8-methyl-decanoyl-ACP => CO2 + ACP + 10-methyl-3-oxo-dodecanoyl-ACP in the cytosol. 8-methyl-decanoyl-ACP:malonyl-[acyl-carrier-protein] C-acyltransferase (decarboxylating) (EC 2.3.1.0), no gene assigned.
- NADPH + H+ + 10-methyl-3-oxo-dodecanoyl-ACP => NADP + 10-methyl-3-hydroxy-dodecanoyl-ACP in the cytosol. 10-methyl-3-oxo-dodecanoyl-ACP:NADP+ oxidoreductase (EC 1.1.1.0), no gene assigned.
- 10-methyl-3-hydroxy-dodecanoyl-ACP => H2O + 10-methyl-trans-dodec-2-enoyl-ACP in the cytosol. 10-methyl-3-hydroxy-dodecanoyl-ACP hydro-lyase (EC 4.2.1.0), no gene assigned.
- NADH + H+ + 10-methyl-trans-dodec-2-enoyl-ACP => NAD + 10-methyl-dodecanoyl-ACP in the cytosol. 10-methyl-trans-dodec-2-enoyl-ACP:NAD+ oxidoreductase (A-specific) (EC 1.3.1.0), no gene assigned.
- Malonyl-acyl-carrierprotein- + 10-methyl-dodecanoyl-ACP => CO2 + ACP + 12-methyl-3-oxo-tetra-decanoyl-ACP in the cytosol. 10-methyl-dodecanoyl-ACP:malonyl-[acyl-carrier-protein] C-acyltransferase (decarboxylating) (EC 2.3.1.0), no gene assigned.
- NADPH + H+ + 12-methyl-3-oxo-tetra-decanoyl-ACP => NADP + 12-methyl-3-hydroxy-tetra-decanoyl-ACP in the cytosol. 12-methyl-3-oxo-tetra-decanoyl-ACP:NADP+ oxidoreductase (EC 1.1.1.0), no gene assigned.
- 12-methyl-3-hydroxy-tetra-decanoyl-ACP => H2O + 12-methyl-trans-tetra-dec-2-enoyl-ACP in the cytosol. 12-methyl-3-hydroxy-tetra-decanoyl-ACP hydro-lyase (EC 4.2.1.0), no gene assigned.
- NADH + H+ + 12-methyl-trans-tetra-dec-2-enoyl-ACP => NAD + 12-methyl-tetra-decanoyl-ACP in the cytosol. 12-methyl-trans-tetra-dec-2-enoyl-ACP:NAD+ oxidoreductase (A-specific) (EC 1.3.1.0), no gene assigned.
- Malonyl-acyl-carrierprotein- + 12-methyl-tetra-decanoyl-ACP => CO2 + ACP + 14-methyl-3-oxo-hexa-decanoyl-ACP in the cytosol. 12-methyl-tetra-decanoyl-ACP:malonyl-[acyl-carrier-protein] C-acyltransferase (decarboxylating) (EC 2.3.1.0), no gene assigned.

Genes: smc, JH146_RS03625, JH146_RS08385, dnaG, topA, JH146_RS05640, pssA, JH146_RS06690, map, JH146_RS05575, JH146_RS02145, JH146_RS07770, JH146_RS05040, JH146_RS00775, JH146_RS00800, porB, porA, porD, JH146_RS00795, purE, thiC, JH146_RS05525, trm5b, argS, alaS, JH146_RS07370, JH146_RS03085, ileS, leuS, aspS, pheS, JH146_RS03285, metG, pheT, hisS, gltX, valS, gatB, gatA, gatC, JH146_RS07725, hisC, ilvC, JH146_RS00095, JH146_RS08095, pgi, ilvN, JH146_RS01170, fwdC, fwdD, fwdA, JH146_RS07300, JH146_RS07295, glgP, JH146_RS04500